Folate biosynthesis - Taylorella asinigenitalis MCE3
KEGG pathway tas00790
Organism: Taylorella asinigenitalis MCE3 (Prokaryotes > Bacteria > Betaproteobacteria > Taylorella)
Derived from the reference map by orthology, which does not show that the pathway is active here.
Class: Metabolism > Metabolism of cofactors and vitamins

## Tetrahydrofolate biosynthesis, GTP => THF (module M00126, complete in this genome)
1. GTP => Formamidopyrimidine nucleoside triphosphate. GTP + H2O <=> Formamidopyrimidine nucleoside triphosphate (R00428, EC 3.5.4.16). Catalysed by GTP cyclohydrolase IA: TASI_0953; GTP cyclohydrolase IB: TASI_1118.
2. Formamidopyrimidine nucleoside triphosphate => 2,5-Diaminopyrimidine nucleoside triphosphate. Formamidopyrimidine nucleoside triphosphate + H2O <=> 2,5-Diaminopyrimidine nucleoside triphosphate + Formate (R05046, EC 3.5.4.16). Catalysed by GTP cyclohydrolase IA: TASI_0953; GTP cyclohydrolase IB: TASI_1118.
3. 2,5-Diaminopyrimidine nucleoside triphosphate <=> 2,5-Diamino-6-(5'-triphosphoryl-3',4'-trihydroxy-2'-oxopentyl)-amino-4-oxopyrimidine (R05048, EC 3.5.4.16). Catalysed by GTP cyclohydrolase IA: TASI_0953; GTP cyclohydrolase IB: TASI_1118.
4. 2,5-Diamino-6-(5'-triphosphoryl-3',4'-trihydroxy-2'-oxopentyl)-amino-4-oxopyrimidine => 7,8-Dihydroneopterin 3'-triphosphate. 7,8-Dihydroneopterin 3'-triphosphate + H2O <=> 2,5-Diamino-6-(5'-triphosphoryl-3',4'-trihydroxy-2'-oxopentyl)-amino-4-oxopyrimidine (R04639, EC 3.5.4.16). Catalysed by GTP cyclohydrolase IA: TASI_0953; GTP cyclohydrolase IB: TASI_1118.
5. 7,8-Dihydroneopterin 3'-triphosphate => Dihydroneopterin phosphate. Reaction R04638. No gene is listed for this step.
6. Dihydroneopterin phosphate => 7,8-Dihydroneopterin. Reaction R04621. No gene is listed for this step.
  Alternative to steps 5-6: 7,8-Dihydroneopterin 3'-triphosphate => 7,8-Dihydroneopterin. 7,8-Dihydroneopterin 3'-triphosphate + 3 H2O <=> 7,8-Dihydroneopterin + 3 Orthophosphate (R04620, EC 3.1.3.1). Catalysed by alkaline phosphatase: TASI_1425.
7. 7,8-Dihydroneopterin => 6-(Hydroxymethyl)-7,8-dihydropterin. 7,8-Dihydroneopterin <=> Glycolaldehyde + 6-(Hydroxymethyl)-7,8-dihydropterin (R03504, EC 4.1.2.25). Catalysed by 7,8-dihydroneopterin aldolase/epimerase/oxygenase: TASI_0293.
8. 6-(Hydroxymethyl)-7,8-dihydropterin => 6-Hydroxymethyl-7,8-dihydropterin diphosphate. ATP + 6-(Hydroxymethyl)-7,8-dihydropterin <=> AMP + 6-Hydroxymethyl-7,8-dihydropterin diphosphate (R03503, EC 2.7.6.3). Catalysed by 2-amino-4-hydroxy-6-hydroxymethyldihydropteridine diphosphokinase: TASI_1242.
9. From the product of step 7: 6-(Hydroxymethyl)-7,8-dihydropterin => Dihydropteroate. 6-(Hydroxymethyl)-7,8-dihydropterin + 4-Aminobenzoate <=> Dihydropteroate + H2O (R03066, EC 2.5.1.15). Catalysed by dihydropteroate synthase: TASI_1215.
10. From the product of step 8: 6-Hydroxymethyl-7,8-dihydropterin diphosphate => Dihydropteroate. 6-Hydroxymethyl-7,8-dihydropterin diphosphate + 4-Aminobenzoate <=> Diphosphate + Dihydropteroate (R03067, EC 2.5.1.15). Catalysed by dihydropteroate synthase: TASI_1215.
11. Dihydropteroate => Dihydrofolate. ATP + Dihydropteroate + L-Glutamate <=> ADP + Orthophosphate + Dihydrofolate (R02237, EC 6.3.2.12, 6.3.2.17). Catalysed by dihydrofolate synthase / folylpolyglutamate synthase: TASI_0899.
12. Dihydrofolate <=> Tetrahydrofolate. Tetrahydrofolate + NAD+ <=> Dihydrofolate + NADH + H+ (R00936, EC 1.5.1.3). Catalysed by dihydrofolate reductase: TASI_0327. Alternatively: Tetrahydrofolate + NADP+ <=> Dihydrofolate + NADPH + H+ (R00939, EC 1.5.1.3). Catalysed by dihydrofolate reductase: TASI_0327.

## PreQ1 biosynthesis, GTP => 7-Aminomethyl-7-deazaguanine (module M00988, complete in this genome)
1. GTP => Formamidopyrimidine nucleoside triphosphate. Reaction R00428 (TASI_0953, TASI_1118), as in step 1 of module M00126.
2. Formamidopyrimidine nucleoside triphosphate => 2,5-Diaminopyrimidine nucleoside triphosphate. Reaction R05046 (TASI_0953, TASI_1118), as in step 2 of module M00126.
3. 2,5-Diaminopyrimidine nucleoside triphosphate => 2,5-Diamino-6-(5'-triphosphoryl-3',4'-trihydroxy-2'-oxopentyl)-amino-4-oxopyrimidine. Reaction R05048 (TASI_0953, TASI_1118), as in step 3 of module M00126.
4. 2,5-Diamino-6-(5'-triphosphoryl-3',4'-trihydroxy-2'-oxopentyl)-amino-4-oxopyrimidine => 7,8-Dihydroneopterin 3'-triphosphate. Reaction R04639 (TASI_0953, TASI_1118), as in step 4 of module M00126.
5. 7,8-Dihydroneopterin 3'-triphosphate => 6-Carboxy-5,6,7,8-tetrahydropterin. 7,8-Dihydroneopterin 3'-triphosphate + H2O <=> 6-Carboxy-5,6,7,8-tetrahydropterin + Acetaldehyde + Triphosphate (R09959, EC 4.1.2.50). Catalysed by 6-pyruvoyltetrahydropterin/6-carboxytetrahydropterin synthase: TASI_0259.
6. 6-Carboxy-5,6,7,8-tetrahydropterin => 7-Carboxy-7-carbaguanine. 6-Carboxy-5,6,7,8-tetrahydropterin <=> 7-Carboxy-7-carbaguanine + Ammonia (R10002, EC 4.3.99.3). Catalysed by 7-carboxy-7-deazaguanine synthase: TASI_0260.
7. 7-Carboxy-7-carbaguanine => 7-Cyano-7-carbaguanine. 2 ATP + Ammonia + 7-Carboxy-7-carbaguanine <=> 2 AMP + 2 Diphosphate + 7-Cyano-7-carbaguanine (R09978, EC 6.3.4.20). Catalysed by 7-cyano-7-deazaguanine synthase: TASI_0258.
8. 7-Cyano-7-carbaguanine => 7-Aminomethyl-7-carbaguanine. 7-Aminomethyl-7-carbaguanine + 2 NADP+ <=> 7-Cyano-7-carbaguanine + 2 NADPH + 2 H+ (R07605, EC 1.7.1.13). Catalysed by 7-cyano-7-deazaguanine reductase: TASI_0291.

## Further reactions
  GTP => 2,5-Diamino-6-(5-phospho-D-ribosylamino)pyrimidin-4(3H)-one. GTP + 4 H2O <=> Formate + 2,5-Diamino-6-(5-phospho-D-ribosylamino)pyrimidin-4(3H)-one + 2 Orthophosphate (R00425, EC 3.5.4.25). Catalysed by 3,4-dihydroxy 2-butanone 4-phosphate synthase / GTP cyclohydrolase II: TASI_0348.
  7,8-Dihydroneopterin 3'-triphosphate => 6-Pyruvoyltetrahydropterin. 7,8-Dihydroneopterin 3'-triphosphate <=> 6-Pyruvoyltetrahydropterin + Triphosphate (R04286, EC 4.2.3.12). Catalysed by 6-pyruvoyltetrahydropterin/6-carboxytetrahydropterin synthase: TASI_0259.
  7,8-Dihydroneopterin => 7,8-Dihydroxanthopterin. 7,8-Dihydroneopterin + Oxygen <=> 7,8-Dihydroxanthopterin + Formate + Glycolaldehyde (R11037, EC 1.13.11.81). Catalysed by 7,8-dihydroneopterin aldolase/epimerase/oxygenase: TASI_0293.
  7,8-Dihydroneopterin <=> 7,8-Dihydromonapterin (R11073, EC 5.1.99.8). Catalysed by 7,8-dihydroneopterin aldolase/epimerase/oxygenase: TASI_0293.
  Dihydrofolate <=> Folate. Dihydrofolate + NAD+ <=> Folate + NADH + H+ (R02235, EC 1.5.1.3). Catalysed by dihydrofolate reductase: TASI_0327.
  Folate => Tetrahydrofolate. Tetrahydrofolate + 2 NAD+ <=> Folate + 2 NADH + 2 H+ (R00937, EC 1.5.1.3). Catalysed by dihydrofolate reductase: TASI_0327.
  Tetrahydrofolate <=> THF-L-glutamate. ATP + Tetrahydrofolate + L-Glutamate <=> ADP + Orthophosphate + THF-L-glutamate (R00942, EC 6.3.2.17). Catalysed by dihydrofolate synthase / folylpolyglutamate synthase: TASI_0899.
  Folate => Tetrahydrofolate. Tetrahydrofolate + 2 NADP+ <=> Folate + 2 NADPH + 2 H+ (R00940, EC 1.5.1.3). Catalysed by dihydrofolate reductase: TASI_0327.
  Dihydrofolate <=> Folate. Dihydrofolate + NADP+ <=> Folate + NADPH + H+ (R02236, EC 1.5.1.3). Catalysed by dihydrofolate reductase: TASI_0327.
  7,8-Dihydrobiopterin => Tetrahydrobiopterin. Tetrahydrobiopterin + NADP+ <=> 7,8-Dihydrobiopterin + NADPH + H+ (R11765, EC 1.5.1.3). Catalysed by dihydrofolate reductase: TASI_0327.
  THF-polyglutamate <=> THF-polyglutamate. ATP + THF-polyglutamate(n) + L-Glutamate <=> ADP + Orthophosphate + THF-polyglutamate(n+1) (R04241, EC 6.3.2.17). Catalysed by dihydrofolate synthase / folylpolyglutamate synthase: TASI_0899.

## Modules complete in this genome
  Tetrahydrofolate biosynthesis, GTP => THF (M00126)
  PreQ1 biosynthesis, GTP => 7-Aminomethyl-7-deazaguanine (M00988)
